Organism: Gallionella capsiferriformans ES-2, genome GCF_000145255.1 (Betaproteobacteria); 14 of 15 orthologous groups of one pathway present.

- NuoB, NADH:ubiquinone oxidoreductase 20 kD subunit (chain B) or related Fe-S oxidoreductase (COG0377; EC 7.1.1.2): GALF_RS10650 (WP_013294073.1, 160 aa)
  a ubiquinone + NADH + 5 H(+)(in) = a ubiquinol + NAD(+) + 4 H(+)(out)
- NuoD, NADH:ubiquinone oxidoreductase 49 kD subunit (chain D) (COG0649; EC 7.1.1.2): GALF_RS10640 (WP_013294070.1, 417 aa)
  a ubiquinone + NADH + 5 H(+)(in) = a ubiquinol + NAD(+) + 4 H(+)(out)
- NuoK, NADH:ubiquinone oxidoreductase subunit 11 or 4L (chain K) (COG0713; EC 7.1.1.2): GALF_RS10605 (WP_013294063.1, 101 aa)
  a ubiquinone + NADH + 5 H(+)(in) = a ubiquinol + NAD(+) + 4 H(+)(out)
- NuoA, NADH:ubiquinone oxidoreductase subunit 3 (chain A) (COG0838; EC 7.1.1.2): GALF_RS10655 (WP_013294074.1, 118 aa)
  a ubiquinone + NADH + 5 H(+)(in) = a ubiquinol + NAD(+) + 4 H(+)(out)
- NuoJ, NADH:ubiquinone oxidoreductase subunit 6 (chain J) (COG0839; EC 7.1.1.2): GALF_RS10610 (WP_013294064.1, 200 aa)
  a ubiquinone + NADH + 5 H(+)(in) = a ubiquinol + NAD(+) + 4 H(+)(out)
- NuoC, NADH:ubiquinone oxidoreductase 27 kD subunit (chain C) (COG0852; EC 7.1.1.2): GALF_RS10645 (WP_013294072.1, 198 aa)
  a ubiquinone + NADH + 5 H(+)(in) = a ubiquinol + NAD(+) + 4 H(+)(out)
- NuoH, NADH:ubiquinone oxidoreductase subunit 1 (chain H) (COG1005; EC 7.1.1.2): GALF_RS10620 (WP_050752607.1, 341 aa)
  a ubiquinone + NADH + 5 H(+)(in) = a ubiquinol + NAD(+) + 4 H(+)(out)
- NuoN, NADH:ubiquinone oxidoreductase subunit 2 (chain N) (COG1007; EC 7.1.1.2): GALF_RS10590 (WP_013294060.1, 483 aa)
  a ubiquinone + NADH + 5 H(+)(in) = a ubiquinol + NAD(+) + 4 H(+)(out)
- NuoM, NADH:ubiquinone oxidoreductase subunit 4 (chain M) (COG1008; EC 7.1.1.2): GALF_RS10595 (WP_013294061.1, 496 aa)
  a ubiquinone + NADH + 5 H(+)(in) = a ubiquinol + NAD(+) + 4 H(+)(out)
- NuoL, Membrane H+-translocase/NADH:ubiquinone oxidoreductase subunit 5 (chain L)/Multisubunit Na+/H+ antiporter, MnhA subunit (COG1009; EC 7.1.1.2): GALF_RS10600 (WP_013294062.1, 686 aa)
  a ubiquinone + NADH + 5 H(+)(in) = a ubiquinol + NAD(+) + 4 H(+)(out)
- NuoG, NADH dehydrogenase/NADH:ubiquinone oxidoreductase 75 kD subunit (chain G) (COG1034; EC 7.1.1.2): GALF_RS07885 (WP_013293539.1, 236 aa), GALF_RS10625 (WP_013294067.1, 776 aa)
  a ubiquinone + NADH + 5 H(+)(in) = a ubiquinol + NAD(+) + 4 H(+)(out)
- NuoI, Formate hydrogenlyase subunit 6/NADH:ubiquinone oxidoreductase 23 kD subunit (chain I) (COG1143; EC 7.1.1.2): GALF_RS02360 (WP_013292453.1, 84 aa), GALF_RS10615 (WP_013294065.1, 162 aa)
  a ubiquinone + NADH + 5 H(+)(in) = a ubiquinol + NAD(+) + 4 H(+)(out)
- NuoF, NADH:ubiquinone oxidoreductase, NADH-binding 51 kD subunit (chain F) (COG1894; EC 7.1.1.2): GALF_RS07880 (WP_013293538.1, 626 aa), GALF_RS10630 (WP_013294068.1, 421 aa)
  a ubiquinone + NADH + 5 H(+)(in) = a ubiquinol + NAD(+) + 4 H(+)(out)
- NuoE, NADH:ubiquinone oxidoreductase 24 kD subunit (chain E) (COG1905; EC 7.1.1.2): GALF_RS07880 (WP_013293538.1, 626 aa), GALF_RS10635 (WP_013294069.1, 159 aa)
  a ubiquinone + NADH + 5 H(+)(in) = a ubiquinol + NAD(+) + 4 H(+)(out)
Not found in this genome: NDUFA12 (COG3761)

Pathway or system: NADH dehydrogenase.
